UMP biosynthesis via de novo pathway in Martelella alba

Class: Pyrimidine metabolism. Proteins placed by automatic annotation (unreviewed entries).

Sub-pathway: (S)-dihydroorotate from bicarbonate
Step 1 of 3: carbamoyl-phosphate synthase (glutamine-hydrolyzing) (EC 6.3.5.5); glutaminase (EC 3.5.1.2). Genes: carA (FJU08_08505, A0A506UF00)
  hydrogencarbonate + L-glutamine + 2 ATP + H2O = carbamoyl phosphate + L-glutamate + 2 ADP + phosphate + 2 H(+) [RHEA:18633]
  L-glutamine + H2O = L-glutamate + NH4(+) [RHEA:15889]
Step 1 of 3: carbamoyl-phosphate synthase (glutamine-hydrolyzing) (EC 6.3.5.5); carbamoyl-phosphate synthase (ammonia) (EC 6.3.4.16). Genes: carB (FJU08_08485, A0A506UGZ8)
  hydrogencarbonate + L-glutamine + 2 ATP + H2O = carbamoyl phosphate + L-glutamate + 2 ADP + phosphate + 2 H(+) [RHEA:18633]
  hydrogencarbonate + NH4(+) + 2 ATP = carbamoyl phosphate + 2 ADP + phosphate + 2 H(+) [RHEA:18029]
Step 2 of 3: aspartate carbamoyltransferase (EC 2.1.3.2). Genes: pyrB (FJU08_18460, A0A506U3W5)
  carbamoyl phosphate + L-aspartate = N-carbamoyl-L-aspartate + phosphate + H(+) [RHEA:20013]
Step 3 of 3: dihydroorotase (EC 3.5.2.3). Genes: pyrC (FJU08_04595, A0A506UCX5)
  (S)-dihydroorotate + H2O = N-carbamoyl-L-aspartate + H(+) [RHEA:24296]

Sub-pathway: orotate from (S)-dihydroorotate (quinone route)
Step 1 of 1: dihydroorotate dehydrogenase (quinone) (EC 1.3.5.2). Genes: pyrD (FJU08_10000, A0A506U9D1)
  (S)-dihydroorotate + a quinone = orotate + a quinol [RHEA:30187]

Sub-pathway: UMP from orotate
Step 1 of 2: orotate phosphoribosyltransferase (EC 2.4.2.10). Genes: pyrE (FJU08_20055, A0A506U197)
  orotidine 5'-phosphate + diphosphate = orotate + 5-phospho-alpha-D-ribose 1-diphosphate [RHEA:10380]
Step 2 of 2: orotidine-5'-phosphate decarboxylase (EC 4.1.1.23). Genes: pyrF (FJU08_09435, A0A506U941)
  orotidine 5'-phosphate + H(+) = UMP + CO2 [RHEA:11596]
